Target: Bnip3
Organism: Mus musculus (translated from human by orthology)
Evidence: text mining, prediction, high-throughput screens or automatic expansion of pathway diagrams; not curated as such by hand
Identifier: O55003
Protein name: BCL2/adenovirus E1B 19 kDa protein-interacting protein 3

Text-mined or predicted regulation:
1. Id1 (DNA-binding protein inhibitor ID-1) acts on Bnip3 [REACH; PMID 33430126]
2. Foxo3 (Forkhead box protein O3) induces transcription of Bnip3 [ARACNe-GTEx, ExTRI, KEGG, DoRothEA confidence D; PMID 20181828]
3. Transcription factors without a cited paper, each regulates transcription of Bnip3: Cebpa, Ctcf, E2f4, Ets1, Fos, Foxa1, Foxp1, Gata2, Gata3, Hnf4a, Mitf, Stat1, Tfap2c [PAZAR, DoRothEA confidence D]; Foxo1 [ARACNe-GTEx, KEGG, DoRothEA confidence D]
4. Phosphorylation at Thr86 by Id1 [REACH; PMID 33430126]